A KEGG organism pathway
Organism: Stieleria magnilauensis (Prokaryotes > Bacteria > Planctomycetota > Stieleria)
Projected from a reference pathway through KEGG orthologs, so not all of it need apply to this organism.
Only part of this genome's gene assignments is listed here.

## Genes
dnaK_1 (TBK1r_07730): molecular chaperone DnaK [K04043]
dnaK_2 (TBK1r_57310): molecular chaperone DnaK [K04043]
dnaK_5 (TBK1r_70360): molecular chaperone DnaK [K04043]
groL_1 (TBK1r_10020): chaperonin GroEL [K04077; EC 5.6.1.7]
groL_2 (TBK1r_66580): chaperonin GroEL [K04077; EC 5.6.1.7]
groL_3 (TBK1r_68350): chaperonin GroEL [K04077; EC 5.6.1.7]
groL (TBK1r_68370): chaperonin GroEL [K04077; EC 5.6.1.7]

Name of this pathway: Integrated stress response (ISR) signaling pathway - Stieleria magnilauensis
KEGG pathway smae04156
Class: Cellular Processes > Cell growth and death
